Pathway: Pantothenate and CoA biosynthesis - Ochotona princeps (American pika)
KEGG pathway opi00770
Organism: Ochotona princeps (American pika) (Eukaryotes > Animals > Mammals > Lagomorpha)
Derived from the reference map by orthology, which does not show that the pathway is active here.
Class: Metabolism > Metabolism of cofactors and vitamins

[Coenzyme A biosynthesis, pantothenate => CoA (module M00120, complete in this genome)]
1) Pantothenate => D-4'-Phosphopantothenate. ATP + Pantothenate <=> ADP + D-4'-Phosphopantothenate (R03018, EC 2.7.1.33). Catalysed by type II pantothenate kinase: PANK3 (101516117), PANK2 (101518964), PANK1 (101522379).
2) D-4'-Phosphopantothenate => (R)-4'-Phosphopantothenoyl-L-cysteine. ATP + D-4'-Phosphopantothenate + L-Cysteine <=> AMP + Diphosphate + (R)-4'-Phosphopantothenoyl-L-cysteine (R04230, EC 6.3.2.51). Catalysed by phosphopantothenate---cysteine ligase (ATP): PPCS (101535629).
3) (R)-4'-Phosphopantothenoyl-L-cysteine => Pantetheine 4'-phosphate. (R)-4'-Phosphopantothenoyl-L-cysteine <=> Pantetheine 4'-phosphate + CO2 (R03269, EC 4.1.1.36). Catalysed by phosphopantothenoylcysteine decarboxylase: PPCDC (101529229).
4) Pantetheine 4'-phosphate <=> Dephospho-CoA. ATP + Pantetheine 4'-phosphate <=> Diphosphate + Dephospho-CoA (R03035, EC 2.7.7.3). Catalysed by phosphopantetheine adenylyltransferase / dephospho-CoA kinase: COASY (101520064).
5) Dephospho-CoA => CoA. ATP + Dephospho-CoA <=> ADP + CoA (R00130, EC 2.7.1.24). Catalysed by phosphopantetheine adenylyltransferase / dephospho-CoA kinase: COASY.

[Pyrimidine degradation, uracil => beta-alanine, thymine => 3-aminoisobutanoate (module M00046, complete in this genome)]
1) Uracil <=> 5,6-Dihydrouracil. 5,6-Dihydrouracil + NADP+ <=> Uracil + NADPH + H+ (R00978, EC 1.3.1.2). Catalysed by dihydropyrimidine dehydrogenase (NADP+): DPYD (101517804).
2) 5,6-Dihydrouracil => 3-Ureidopropionate. 5,6-Dihydrouracil + H2O <=> 3-Ureidopropionate (R02269, EC 3.5.2.2). Catalysed by dihydropyrimidinase: DPYS (101524614).
3) 3-Ureidopropionate => beta-Alanine. 3-Ureidopropionate + H2O <=> beta-Alanine + CO2 + Ammonia (R00905, EC 3.5.1.6). Catalysed by beta-ureidopropionase: UPB1 (101536114).
4) New starting compound: Thymine => (R)-5,6-Dihydrothymine. (R)-5,6-Dihydrothymine + NADP+ <=> Thymine + NADPH + H+ (R01415, EC 1.3.1.2). Catalysed by dihydropyrimidine dehydrogenase (NADP+): DPYD.
5) (R)-5,6-Dihydrothymine => (R)-3-Ureidoisobutyrate. (R)-5,6-Dihydrothymine + H2O <=> (R)-3-Ureidoisobutyrate (R03055, EC 3.5.2.2). Catalysed by dihydropyrimidinase: DPYS.
6) (R)-3-Ureidoisobutyrate => (R)-3-Amino-2-methylpropanoate. (R)-3-Ureidoisobutyrate + H2O <=> (R)-3-Amino-2-methylpropanoate + CO2 + Ammonia (R04666, EC 3.5.1.6). Catalysed by beta-ureidopropionase: UPB1.

[Further reactions]
- L-Valine <=> 3-Methyl-2-oxobutanoic acid. L-Valine + 2-Oxoglutarate <=> 3-Methyl-2-oxobutanoic acid + L-Glutamate (R01214, EC 2.6.1.42). Catalysed by branched-chain amino acid aminotransferase: BCAT1 (101524651), BCAT2 (101533136).
- L-Aspartate => beta-Alanine. L-Aspartate <=> beta-Alanine + CO2 (R00489, EC 4.1.1.11). Catalysed by sulfinoalanine decarboxylase / aspartate 1-decarboxylase: GADL1 (101519441), CSAD (101535922).
- 3-Aminopropanal => beta-Alanine. 3-Aminopropanal + NAD+ + H2O <=> beta-Alanine + NADH + H+ (R00904, EC 1.2.1.3). Catalysed by aldehyde dehydrogenase (NAD+): ALDH1B1 (101523911), ALDH3A2 (101525967), ALDH2 (101531692).
- Pantetheine 4'-phosphate <=> Dephospho-CoA. Dephospho-CoA + H2O <=> Pantetheine 4'-phosphate + AMP (R03036, EC 3.6.1.9). Catalysed by ectonucleotide pyrophosphatase/phosphodiesterase family member 1/3: 101522056, ENPP3 (101525435), ENPP1 (101525673).
- CoA + Apo-[acyl-carrier protein] => Acyl-carrier protein + Adenosine 3',5'-bisphosphate. CoA + Apo-[acyl-carrier protein] <=> Adenosine 3',5'-bisphosphate + Acyl-carrier protein (R01625, EC 2.7.8.-). Catalysed by 4'-phosphopantetheinyl transferase: AASDHPPT (101530692).
- Pantetheine => Pantetheine 4'-phosphate. ATP + Pantetheine <=> ADP + Pantetheine 4'-phosphate (R02971, EC 2.7.1.33). Catalysed by type II pantothenate kinase: PANK3, PANK2, PANK1.
- Pantetheine => Pantothenate. Pantetheine + H2O <=> Pantothenate + Cysteamine (R02973, EC 3.5.1.92). Catalysed by pantetheine hydrolase: VNN2 (101524958), VNN1 (101527393).
- N-((R)-Pantothenoyl)-L-cysteine => (R)-4'-Phosphopantothenoyl-L-cysteine. ATP + N-((R)-Pantothenoyl)-L-cysteine <=> ADP + (R)-4'-Phosphopantothenoyl-L-cysteine (R04391, EC 2.7.1.33). Catalysed by type II pantothenate kinase: PANK3, PANK2, PANK1.

[Modules complete in this genome]
- Pyrimidine degradation, uracil => beta-alanine, thymine => 3-aminoisobutanoate (M00046)
- Coenzyme A biosynthesis, pantothenate => CoA (M00120)
